Valine, leucine and isoleucine degradation - Candidatus Cardinium hertigii
KEGG pathway cher00280
Organism: Candidatus Cardinium hertigii (Prokaryotes > Bacteria > Bacteroidota > Cardinium)
The steps and any description are KEGG's general ones. This genome's genes are matched to them by orthology.
Class: Metabolism > Amino acid metabolism

Reactions:
- Enzyme N6-(dihydrolipoyl)lysine => Enzyme N6-(lipoyl)lysine. Enzyme N6-(dihydrolipoyl)lysine + NAD+ <=> Enzyme N6-(lipoyl)lysine + NADH + H+ (R07618, EC 1.8.1.4). Catalysed by dihydrolipoyl dehydrogenase: lpd (DK880_00780).
- L-Leucine <=> 4-Methyl-2-oxopentanoate. L-Leucine + H2O + NAD+ <=> 4-Methyl-2-oxopentanoate + Ammonia + NADH + H+ (R01088, EC 1.4.1.9). Catalysed by leucine dehydrogenase: ldh (DK880_00090).
- L-Valine <=> 3-Methyl-2-oxobutanoic acid. L-Valine + H2O + NAD+ <=> 3-Methyl-2-oxobutanoic acid + Ammonia + NADH + H+ (R01434, EC 1.4.1.9). Catalysed by leucine dehydrogenase: ldh.
